Propanoate metabolism - Eikenella exigua
KEGG pathway eex00640
Organism: Eikenella exigua (Prokaryotes > Bacteria > Betaproteobacteria > Eikenella)
Genes are placed on KEGG's reference pathway by orthology. The organism may not use every step.
Class: Metabolism > Carbohydrate metabolism

Reactions
- Propanoyl phosphate <=> Propanoyl-CoA. Propanoyl-CoA + Orthophosphate <=> Propanoyl phosphate + CoA (R00921, EC 2.3.1.8). Catalysed by phosphate acetyltransferase: EZJ17_07775.
- 2-Oxobutanoate <=> Propanoyl-CoA. 2-Oxobutanoate + CoA <=> Propanoyl-CoA + Formate (R06987, EC 2.3.1.54). Catalysed by formate C-acetyltransferase: pflB (EZJ17_03470).
- Enzyme N6-(dihydrolipoyl)lysine => Enzyme N6-(lipoyl)lysine. Enzyme N6-(dihydrolipoyl)lysine + NAD+ <=> Enzyme N6-(lipoyl)lysine + NADH + H+ (R07618, EC 1.8.1.4). Catalysed by dihydrolipoyl dehydrogenase: lpdA (EZJ17_08590), lpdA (EZJ17_08920), EZJ17_09080.
- Propanoate <=> Propanoyl phosphate. ATP + Propanoate <=> ADP + Propanoyl phosphate (R01353, EC 2.7.2.1). Catalysed by acetate kinase: EZJ17_09085.
- Acetyl-CoA => Malonyl-CoA. ATP + Acetyl-CoA + HCO3- <=> ADP + Orthophosphate + Malonyl-CoA (R00742, EC 6.4.1.2). Catalysed by acetyl-CoA carboxylase, biotin carboxylase subunit: accC (EZJ17_09480); acetyl-CoA carboxylase carboxyl transferase subunit alpha: EZJ17_07110; acetyl-CoA carboxylase carboxyl transferase subunit beta: EZJ17_02970; acetyl-CoA carboxylase biotin carboxyl carrier protein: EZJ17_09475.
- Succinate <=> Succinyl-CoA. ATP + Succinate + CoA <=> ADP + Orthophosphate + Succinyl-CoA (R00405, EC 6.2.1.5). Catalysed by succinyl-CoA synthetase alpha subunit: sucD (EZJ17_02800); succinyl-CoA synthetase beta subunit: sucC (EZJ17_02795).

Compounds on the reference map, across all species
Acetyl-CoA; Succinate; Thiamin diphosphate; Malonyl-CoA; Succinyl-CoA; beta-Alanine; Propanoyl-CoA; 2-Oxobutanoate; Glycerone phosphate; Propanoate; (S)-Lactate; 3-Oxopropanoate; (S)-Lactaldehyde; Propanal; Acrylic acid; Methylglyoxal; Propane-1,2-diol; (S)-Methylmalonyl-CoA; Propynoate; Lactoyl-CoA; Propenoyl-CoA; 3-Hydroxypropanoate; (R)-Methylmalonyl-CoA; Methylmalonate; 2-Methylcitrate; beta-Alanyl-CoA; Propanoyl phosphate; (Z)-But-2-ene-1,2,3-tricarboxylate; (2S,3R)-3-Hydroxybutane-1,2,3-tricarboxylate; Hydroxyacetone; 3-Hydroxypropionyl-CoA; Propane-1-ol; Propionyladenylate; 2-Hydroxybutanoic acid; 3-Oxopropionyl-CoA; (S)-Methylmalonate semialdehyde; Enzyme N6-(lipoyl)lysine; Enzyme N6-(dihydrolipoyl)lysine; 2-(alpha-Hydroxypropyl)thiamine diphosphate; Enzyme N6-(S-propyldihydrolipoyl)lysine; 2-Methyl-trans-aconitate

Related pathways
- Glycolysis / Gluconeogenesis; Citrate cycle (TCA cycle); Glycine, serine and threonine metabolism; Cysteine and methionine metabolism; Valine, leucine and isoleucine degradation; beta-Alanine metabolism; Pyruvate metabolism; Pantothenate and CoA biosynthesis
